MapMan bin: Chromatin organisation > post-translational histone modification > histone acetylation > NuA4 histone acetyltransferase complex > Piccolo module > methylation reader component ING1
Species: Vanilla planifolia
Database: MapMan bin assignment (PLAZA 5.0)
Identifier: 12.3.1.1.1.4
Parent bin: Chromatin organisation > post-translational histone modification > histone acetylation > NuA4 histone acetyltransferase complex > Piccolo module

Genes assigned to this bin (2):
- HPP92_017467
- HPP92_009426
